Sphingolipid metabolism - Mycobacterium adipatum
KEGG pathway madi00600
Organism: Mycobacterium adipatum (Prokaryotes > Bacteria > Actinomycetota > Mycobacterium)
Derived from the reference map by orthology, which does not show that the pathway is active here.
Only part of this genome's gene assignments is listed here.
Class: Metabolism > Lipid metabolism

Reactions:
* Digalactosylceramide => Galactosylceramide. Digalactosylceramide + H2O <=> Galactosylceramide + D-Galactose (R04019, EC 3.2.1.22). Catalysed by alpha-galactosidase: A7U43_12455.
* Sulfatide => Galactosylceramide. Sulfatide + H2O <=> Galactosylceramide + Sulfate (R04856, EC 3.1.6.1). Catalysed by arylsulfatase: A7U43_09325, A7U43_28875.
* Lactosylceramide => Glucosylceramide. Lactosylceramide + H2O <=> Glucosylceramide + D-Galactose (R03355, EC 3.2.1.23). Catalysed by beta-galactosidase: A7U43_08220.
* alpha-D-Galactosyl-(1->4)-beta-D-galactosyl-(1->4)-beta-D-glucosyl-(1<->1)-ceramide => Lactosylceramide. alpha-D-Galactosyl-(1->4)-beta-D-galactosyl-(1->4)-beta-D-glucosyl-(1<->1)-ceramide + H2O <=> D-Galactose + Lactosylceramide (R03618, EC 3.2.1.22). Catalysed by alpha-galactosidase: A7U43_12455.
